Organism: Homo sapiens
Evidence: text mining, prediction, high-throughput screens or automatic expansion of pathway diagrams; not curated as such by hand

Text-mined or predicted regulation:
- Transcription factors without a cited paper, each regulates transcription of [this gene product]: CTCF, E2F4, EGR1, FOS, FOXA1, GATA3, MITF, SPI1, TFAP2C, ZNF263 [PAZAR, DoRothEA confidence D]; CXXC4, DEAF1, ETV1, HMGN3, IRF2, KLF13, NRF1, RARA, SIX5, SOX9, SP2, TFAP2A, TGIF2, THAP1, THAP11, ZBTB11, ZFX [ReMap, DoRothEA confidence D]; ELK1, USF1 [HOCOMOCO, ReMap, DoRothEA confidence C]; ETS1 [HOCOMOCO, PAZAR, DoRothEA confidence C]; GATA1 [ENCODE-proximal]; IRF9 [JASPAR, ReMap, DoRothEA confidence C]; USF2 [ARACNe-GTEx, ReMap, DoRothEA confidence C]
- Phosphorylation at Tyr38 by [this gene product] [REACH]
- Phosphorylation at Tyr87 by [this gene product] [REACH]

Target: FIS1
Identifier: Q9Y3D6
Protein name: Mitochondrial fission 1 protein